Vradi0206s00150 targets
Vigna radiata, PlantRegMap

Method: promoter motif matches that lie in conserved elements or pass the FunTFBS conservation filter

Targets with a functional binding site (FunTFBS) (20):
Vradi11g12580, Vradi11g03610, Vradi04g09100, Vradi02g05350, Vradi01g10590, Vradi04g01890, Vradi04g08760, Vradi07g01070, Vradi0233s00090, Vradi0146s00090, Vradi08g10740, Vradi05g11460, Vradi0160s00140, Vradi0184s00160, Vradi07g22070, Vradi0051s00090, Vradi04g02270, Vradi11g02910, Vradi04g02440, Vradi0083s01090

Targets with a motif in a conserved element (38):
Vradi0007s00190, Vradi0048s00210, Vradi0048s00700, Vradi0154s00200, Vradi0154s00260, Vradi01g09360, Vradi0236s00010, Vradi02g02790, Vradi02g05050, Vradi0307s00040, Vradi03g00850, Vradi03g06870, Vradi03g08680, Vradi03g10220, Vradi0443s00040, Vradi04g03410, Vradi04g11450, Vradi05g00600, Vradi05g05400, Vradi05g14430, Vradi05g18330, Vradi05g22260, Vradi05g23150, Vradi06g02300, Vradi06g14830,
Vradi07g20020, Vradi07g23040, Vradi08g11790, Vradi08g20900, Vradi10g01020, Vradi10g03110, Vradi10g04880, Vradi10g06690, Vradi10g10680, Vradi10g11760, Vradi10g12650, Vradi10g13000, Vradi11g08400
